LOC107817975 targets
Nicotiana tabacum, PlantRegMap

Genes with the motif in their promoter (742):
LOC107805525, LOC107776625, LOC107798521, LOC107797343, LOC107802106, LOC107823399, LOC107763790, LOC107769572, LOC107792047, LOC107775034, LOC107793663, LOC107797932, LOC107765702, LOC107803209, LOC107818365, LOC107777522, LOC107814823, LOC107779595, LOC107787037, LOC107826434, LOC107771704, LOC107810295, LOC107828915, LOC107807084, LOC107773720,
LOC107816470, LOC107798043, LOC107780628, LOC107771255, LOC107797543, LOC107789868, LOC107765981, LOC107817277, LOC107771897, LOC107818155, LOC107799766, LOC107812013, LOC107792139, LOC107821608, LOC107791085, LOC107800325, LOC107789254, LOC107803679, LOC107774848, LOC107832596, LOC107791156, LOC107809539, LOC107775730, LOC107792182, LOC107815241,
LOC107792586, LOC107823681, LOC107821082, LOC107810696, LOC107768490, LOC107797998, LOC107829697, LOC107782255, LOC107786794, LOC107815221, orf129a, LOC107827136, LOC107763647, LOC107821616, LOC107759537, LOC107769278, LOC107767219, LOC107788155, LOC107776661, LOC107777190, TRNAM-CAU, LOC107771819, LOC107786232, LOC107787765, LOC107781940,
LOC107787296, LOC107823899, LOC107772617, LOC107761223, LOC107760186, LOC107784771, LOC107795539, LOC107804678, LOC107799366, LOC107816418, LOC107763627, LOC107809440, LOC107768110, LOC107829964, LOC107769631, LOC107787331, LOC107798090, LOC107799790, LOC107831008, LOC107811275, LOC107760575, LOC107811243, LOC107778467, LOC107807596, LOC107779467,
LOC107830146, LOC107825211, LOC107778517, LOC107791900, LOC107816494, LOC107795041, LOC107816862, LOC107815759, LOC107767435, LOC107780595, LOC107825508, LOC107795652, LOC107787096, TRNAP-UGG, LOC107822650, LOC107784449, LOC107788510, LOC107781362, LOC107806420, LOC107802882, LOC107821112, LOC107793989, LOC107769927, LOC107810662, LOC107775693,
LOC107829761, LOC107768532, LOC107811565, LOC107806608, LOC107774225, LOC107782090, LOC107809359, LOC107812736, LOC107794160, LOC107791537, LOC107831474, LOC107799103, LOC107803257, LOC107816022, LOC107801671, LOC107784151, LOC107830836, LOC107764018, LOC107815292, LOC107801501, LOC107782946, LOC107814607, LOC107780622, LOC107818447, LOC107807406,
LOC107781025, LOC107805120, LOC107825054, LOC107769449, LOC107784748, LOC107773124, LOC107780123, LOC107790260, LOC107776600, LOC107774891, LOC107763930, LOC107777788, LOC107784150, LOC107780174, LOC107764220, LOC107793888, LOC107815522, LOC107783598, LOC107775236, LOC107762701, LOC107813875, LOC107818302, LOC107794161, LOC107816473, LOC107811623,
LOC107769283, LOC107802602, LOC107759455, LOC107800682, LOC107831713, LOC107762204, LOC107771789, LOC107804414, LOC107826903, LOC107768406, LOC107770414, LOC107830019, LOC107786447, LOC107822069, LOC107780778, LOC107765979, LOC107760714, LOC107792799, LOC107799749, LOC107788611, LOC107831524, LOC107821283, LOC107831171, LOC107816888, LOC107816657,
LOC107784474, LOC107788776, LOC107767111, LOC107828080, LOC107796105, LOC107816127, LOC107830809, LOC107829399, LOC107795060, LOC107801907, LOC107762662, LOC107796114, LOC107759774, LOC107787100, LOC107783095, LOC107816737, LOC107828555, LOC107764765, LOC107788085, LOC107776009, LOC107784886, LOC107810427, LOC107784395, LOC107772266, LOC107775899,
LOC107802922, LOC107800677, LOC107819497, LOC107778549, LOC107832805, LOC107762308, LOC107799770, LOC107826684, LOC107807008, LOC107759424, LOC107779817, LOC107767010, LOC107809830, LOC107775351, LOC107822956, LOC107800345, LOC107790954, LOC107811149, LOC107777774, LOC107766962, LOC107801725, LOC107766377, LOC107790080, LOC107803433, LOC107803432,
LOC107822070, LOC107760754, LOC107770339, LOC107781705, LOC107797058, LOC107810040, LOC107771614, LOC107818230, LOC107813420, LOC107771288, LOC107815929, LOC107769503, LOC107832492, LOC107789887, TRNAR-ACG, LOC107760373, LOC107771383, LOC107828798, LOC107768832, LOC107792806, LOC107831953, LOC107759935, LOC107830507, LOC107827350, LOC107772068,
LOC107785253, LOC107831365, LOC107804780, LOC107766522, LOC107775843, LOC107804857, LOC107811801, LOC107800237, LOC107765064, LOC107772147, LOC107808166, LOC107765947, LOC107819595, LOC107810148, LOC107771487, LOC107768330, LOC107784119, LOC107804548, LOC107801526, LOC107804440, LOC107828671, LOC107802912, LOC107775587, LOC107789863, LOC107787992,
LOC107828804, LOC107828489, LOC107781237, LOC107819163, LOC107800254, LOC107823426, LOC107777622, LOC107798170, LOC107767781, LOC107785848, LOC107784015, LOC107768515, LOC107816586, LOC107802899, LOC107810455, LOC107828256, LOC107787560, LOC107823454, LOC107810002, LOC107786481, LOC107818369, LOC107801504, LOC107809239, LOC107782228, LOC107797583,
LOC107770860, LOC107829162, LOC107795484, LOC107796790, LOC107773838, LOC107822031, LOC107776715, LOC107799498, LOC107814078, LOC107792847, LOC107816599, TRNAS-UGA, LOC107791983, LOC107828003, LOC107829645, LOC107810877, LOC107770513, LOC107800486, LOC107814200, LOC107813404, LOC107794892, LOC107794990, LOC107794689, LOC107786045, LOC107791940,
LOC107829937, LOC107816699, LOC107788404, LOC107789625, LOC107812995, LOC107818424, LOC107778664, LOC107790182, LOC107775056, LOC107794322, LOC107783462, LOC107771251, LOC107815734, LOC107776114, LOC107788725, LOC107787998, LOC107767994, LOC107767956, LOC107786163, LOC107792020, LOC107826521, LOC107761534, LOC107822683, LOC107811238, LOC107769827,
LOC107775909, LOC107770863, LOC107782284, LOC107817587, LOC107775033, LOC107821163, LOC107783677, LOC107828640, LOC107793893, LOC107814697, LOC107820436, orf118, TRNAV-AAC, LOC107826736, LOC107815393, LOC107799440, LOC107831432, LOC107826396, LOC107811549, LOC107817397, LOC107795790, LOC107759071, LOC107818209, LOC107768452, LOC107808933,
LOC107781252, LOC107807810, LOC107797376, LOC107798023, LOC107782323, LOC107762319, LOC107805443, LOC107771741, LOC107807759, LOC107799630, LOC107808763, LOC107773303, LOC107811794, LOC107782413, LOC107767896, LOC107822043, LOC107785932, TRNAT-AGU, LOC107772166, LOC107794866, LOC107832841, LOC107784754, LOC107774187, LOC107803896, LOC107803515,
LOC107787827, LOC107801592, LOC107824674, LOC107772570, LOC107791941, LOC107776892, LOC107763648, LOC107766680, LOC107830858, LOC107793659, LOC107761795, LOC107823627, LOC107808849, LOC107790950, LOC107760764, LOC107832635, LOC107795077, LOC107785006, LOC107810604, LOC107803539, LOC107764979, LOC107787498, LOC107801916, LOC107790202, LOC107815642,
LOC107796454, LOC107784619, LOC107811574, LOC107818222, LOC107787337, LOC107789214, LOC107768762, LOC107795460, LOC107798219, LOC107815319, LOC107807956, LOC107769716, LOC107810565, LOC107760108, LOC107772502, LOC107771853, LOC107792361, LOC107825262, LOC107766555, LOC107766819, LOC107829184, LOC107819259, LOC107800083, LOC107771455, LOC107824133,
LOC107772992, LOC107760358, LOC107794685, LOC107793618, LOC107808039, LOC107826944, LOC107805370, LOC107771857, LOC107771361, LOC107765425, LOC107816752, LOC107782210, LOC107778013, LOC107799636, LOC107832005, LOC107798003, LOC107781153, LOC107783280, LOC107805226, LOC107832086, LOC107773600, LOC107776870, LOC107780101, LOC107777825, rps11,
LOC107763807, LOC107822231, LOC107822869, LOC107817276, LOC107812183, LOC107781146, LOC107779476, LOC107776702, LOC107778265, LOC107768150, LOC107805015, LOC107784417, LOC107785752, LOC107823598, LOC107797802, LOC107817108, LOC107761400, LOC107827821, LOC107804753, LOC107759929, LOC107820222, LOC107815769, LOC107822514, LOC107816723, LOC107760021,
LOC107765023, LOC107763674, LOC107759196, LOC107806776, LOC107776461, LOC107800180, LOC107798513, LOC107786623, LOC107832748, LOC107780690, LOC107780706, LOC107783412, LOC107790217, LOC107816656, LOC107822652, LOC107779629, LOC107762873, LOC107774935, LOC107823194, LOC107813764, LOC107820786, LOC107777901, LOC107806170, LOC107806604, LOC107813089,
LOC107829560, LOC107762330, LOC107815451, LOC107826131, LOC107805906, LOC107786931, LOC107819764, LOC107815244, LOC107818909, LOC107806266, LOC107816142, LOC107810296, LOC107822440, LOC107796826, LOC107812203, LOC107808938, LOC107772925, LOC107780113, LOC107807316, LOC107780100, LOC107814677, LOC107825140, LOC107808804, LOC107773065, LOC107796737,
LOC107819822, LOC107786735, LOC107826876, LOC107788721, LOC107832067, LOC107816395, LOC107801011, LOC107831255, LOC107792785, LOC107762148, LOC107814895, LOC107831355, LOC107785968, LOC107779138, LOC107824512, LOC107811974, LOC107820411, LOC107760600, LOC107784997, LOC107823812, LOC107770024, LOC107830980, LOC107766722, LOC107814623, LOC107807497,
LOC107788573, LOC107814512, LOC107790000, LOC107766128, LOC107804072, LOC107772425, LOC107766394, LOC107779131, LOC107826181, LOC107826010, LOC107815661, LOC107775701, LOC107787469, LOC107790120, LOC107812879, LOC107826545, LOC107759434, LOC107821686, LOC107790380, LOC107805802, LOC107790716, LOC107800915, LOC107767411, LOC107824298, LOC107775027,
LOC107787157, LOC107809962, LOC107827090, LOC107775237, LOC107794741, LOC107800493, TRNAT-UGU, LOC107787616, LOC107829718, LOC107809193, LOC107784487, LOC107808882, LOC107793521, LOC107790372, LOC107759577, LOC107816333, LOC107806673, LOC107809076, LOC107768545, LOC107788316, LOC107826781, LOC107811344, LOC107832433, LOC107811589, LOC107816922,
LOC107787033, LOC107793092, LOC107802979, LOC107770587, LOC107777549, LOC107768893, LOC107796277, LOC107807802, LOC107782584, LOC107767031, TRNAG-GCC, LOC107761739, LOC107805768, LOC107776541, LOC107830110, LOC107775851, LOC107828521, LOC107801465, LOC107776098, LOC107816909, LOC107792677, LOC107811730, LOC107776460, LOC107800317, LOC107768607,
LOC107779938, LOC107826546, LOC107810159, LOC107829599, LOC107785123, LOC107824949, LOC107827365, LOC107832616, LOC107759676, LOC107764454, LOC107813065, LOC107784286, LOC107823038, LOC107767789, LOC107815168, LOC107827735, LOC107799575, LOC107763312, LOC107813968, LOC107767723, LOC107763172, LOC107802877, LOC107769922, LOC107760304, LOC107799804,
LOC107801490, LOC107817852, LOC107832330, LOC107828525, LOC107826198, LOC107830238, LOC107793168, LOC107778281, LOC107826853, LOC107770943, LOC107828719, LOC107832276, LOC107781364, LOC107775378, LOC107827805, LOC107827319, LOC107815720, LOC107830935, LOC107762510, LOC107827790, LOC107789831, LOC107831259, LOC107775399, LOC107764110, LOC107830518,
LOC107762390, LOC107766173, LOC107800116, LOC107779301, LOC107793503, LOC107807583, LOC107796271, LOC107830124, LOC107770240, LOC107775496, LOC107760401, LOC107820780, LOC107824994, LOC107767444, LOC107786924, LOC107830787, LOC107767874
